Organism: Homo sapiens
Evidence: text mining, prediction, high-throughput screens or automatic expansion of pathway diagrams; not curated as such by hand

Text-mined or predicted regulation:
1. Transcription factors without a cited paper, each regulates transcription of [this gene product]: ARID2 [ReMap, DoRothEA confidence D]; CEBPA, CTCF, E2F4, EGR1, ESR1, MITF [PAZAR, DoRothEA confidence D]; FOS [HOCOMOCO, PAZAR, DoRothEA confidence C]; HNF4A [ENCODE-proximal, PAZAR, DoRothEA confidence D]; HNF4G, RXRA, SUZ12 [ENCODE-proximal]

Target: LBX2
Identifier: Q6XYB7
Protein name: Transcription factor LBX2